# Cell wall organisation > lignin > monolignol conjugation and polymerization

Organism: Setaria italica
Source: MapMan bin assignment (PLAZA 5.0)

Cell wall organisation > lignin > monolignol conjugation and polymerization > p-coumaroyl-CoA:monolignol transferase (PMT) (5):
- Seita.5G031400
- Seita.3G292000
- Seita.5G031700
- Seita.3G054100
- Seita.5G031600

Cell wall organisation > lignin > monolignol conjugation and polymerization > lignin laccase (7):
- Seita.3G217700
- Seita.3G218000
- Seita.5G377700
- Seita.5G377800
- Seita.5G378200
- Seita.8G252500
- Seita.9G453900

Cell wall organisation > lignin > monolignol conjugation and polymerization > lignin peroxidase (6):
Seita.5G053000, Seita.5G053100, Seita.5G053200, Seita.5G053300, Seita.5G164800, Seita.5G191900

Identifier: 21.6.2
Parent bin: Cell wall organisation > lignin
Child terms with annotated genes: Cell wall organisation > lignin > monolignol conjugation and polymerization > p-coumaroyl-CoA:monolignol transferase (PMT) (5); Cell wall organisation > lignin > monolignol conjugation and polymerization > lignin laccase (7); Cell wall organisation > lignin > monolignol conjugation and polymerization > lignin peroxidase (6)
